Organism: Aliterella atlantica CENA595. Proteins placed by automatic annotation (unreviewed entries).

Member: preQ1 synthase (EC 1.7.1.13). Genes: queF (UH38_08280, A0A0D8ZV23)
  7-aminomethyl-7-carbaguanine + 2 NADP(+) = 7-cyano-7-carbaguanine + 2 NADPH + 3 H(+) [RHEA:13409]
Member: tRNA-guanosine(34) preQ1 transglycosylase (EC 2.4.2.29). Genes: tgt (UH38_14145, A0A0D8ZQY6)
  7-aminomethyl-7-carbaguanine + guanosine(34) in tRNA = 7-aminomethyl-7-carbaguanosine(34) in tRNA + guanine [RHEA:24104]
Member: S-adenosylmethionine:tRNA ribosyltransferase-isomerase (EC 2.4.99.17). Genes: queA (UH38_01890, A0A0D9A2K2)
  7-aminomethyl-7-carbaguanosine(34) in tRNA + S-adenosyl-L-methionine = epoxyqueuosine(34) in tRNA + adenine + L-methionine + 2 H(+) [RHEA:32155]
Member: epoxyqueuosine reductase (EC 1.17.99.6). Genes: queG (UH38_00680, A0A0D9A2E5)
  epoxyqueuosine(34) in tRNA + AH2 = queuosine(34) in tRNA + A + H2O [RHEA:32159]

Pathway: tRNA-queuosine biosynthesis (trna modification) in Aliterella atlantica CENA595.
